Glycolate biosynthesis in Photobacterium andalusiense

Class: Organic acid metabolism. Proteins placed by automatic annotation (unreviewed entries).

Sub-pathway: glycolate from 2-phosphoglycolate
Step 1 of 1: phosphoglycolate phosphatase (EC 3.1.3.18). Genes: gph_2 (PAND9192_02992, A0A1Y6MPQ9)
  2-phosphoglycolate + H2O = glycolate + phosphate [RHEA:14369]
